# Coenzyme metabolism > chlorophyll metabolism > chlorophyll biosynthesis > magnesium-chelatase complex > component CHLI

Organism: Durio zibethinus
Source: MapMan bin assignment (PLAZA 5.0)

Genes assigned to this bin (1):
- Duzib192G0898

Identifier: 7.13.1.1.3
Parent bin: Coenzyme metabolism > chlorophyll metabolism > chlorophyll biosynthesis > magnesium-chelatase complex
